1-deoxy-D-xylulose 5-phosphate biosynthesis in Spongiactinospora rosea

Class: Metabolic intermediate biosynthesis. Proteins placed by automatic annotation (unreviewed entries).

Sub-pathway: 1-deoxy-D-xylulose 5-phosphate from D-glyceraldehyde 3-phosphate and pyruvate
Step 1 of 1: 1-deoxy-D-xylulose-5-phosphate synthase (EC 2.2.1.7). Genes: dxs (DP939_12835, A0A366M1E4)
  D-glyceraldehyde 3-phosphate + pyruvate + H(+) = 1-deoxy-D-xylulose 5-phosphate + CO2 [RHEA:12605]
